Acetyl-CoA biosynthesis in Populus trichocarpa

Organism: Populus trichocarpa. PlantSEED functional roles with their genes and reactions; genes were assigned by protein similarity to curated Arabidopsis enzymes.

ATP-citrate (pro-S-)-lyase, subunit 1 (EC 2.3.3.8)
  genes: Potri.005G004900, Potri.008G188900, Potri.010G042700, Potri.013G004400
  ATP + CoA + Citrate <=> ADP + Phosphate + Acetyl-CoA + Oxaloacetate
ATP-citrate (pro-S-)-lyase, subunit 2 (EC 2.3.3.8)
  genes: Potri.008G105300
  ATP + CoA + Citrate <=> ADP + Phosphate + Acetyl-CoA + Oxaloacetate
Dihydrolipoamide acetyltransferase component of pyruvate dehydrogenase complex (EC 2.3.1.12)
  genes: Potri.001G198000, Potri.003G043900, Potri.008G027400, Potri.008G119500, Potri.010G126600, Potri.013G114300, Potri.019G084900
  NAD + CoA + Pyruvate <=> NADH + CO2 + Acetyl-CoA
Dihydrolipoamide dehydrogenase of pyruvate dehydrogenase complex (EC 1.8.1.4)
  genes: Potri.008G100800, Potri.008G107600, Potri.010G142100, Potri.010G151400
  NAD + CoA + Pyruvate <=> NADH + CO2 + Acetyl-CoA
Pyruvate dehydrogenase E1 component alpha subunit (EC 1.2.4.1)
  genes: Potri.002G179500, Potri.008G192500, Potri.010G038400
  NAD + CoA + Pyruvate <=> NADH + CO2 + Acetyl-CoA
Pyruvate dehydrogenase E1 component beta subunit (EC 1.2.4.1)
  genes: Potri.001G061400, Potri.003G166400, Potri.004G129800, Potri.017G076500
  NAD + CoA + Pyruvate <=> NADH + CO2 + Acetyl-CoA
Acetyl-coenzyme A synthetase (EC 6.2.1.1)
  genes: Potri.014G140900
  ATP + CoA + Acetate <=> PPi + AMP + Acetyl-CoA
L-lactate dehydrogenase (EC 1.1.1.27)
  genes: Potri.001G122400, Potri.003G111201
  NAD + L-Lactate <=> NADH + Pyruvate + H+
Pyruvate decarboxylase (EC 4.1.1.1)
  genes: Potri.006G102500, Potri.016G120100
  Pyruvate + H+ => CO2 + Acetaldehyde
Aldehyde dehydrogenase (EC 1.2.1.3)
  genes: Potri.001G167100, Potri.001G412900, Potri.002G081800, Potri.002G189900, Potri.003G067700, Potri.005G069800, Potri.005G179300, Potri.007G017100, Potri.012G078700, Potri.015G074100
  H2O + NAD + Acetaldehyde => NADH + Acetate + 2 H+
Alcohol dehydrogenase (EC 1.1.1.1)
  genes: Potri.001G268600, Potri.001G307200, Potri.002G072100, Potri.005G060200, Potri.005G060300, Potri.006G024300, Potri.006G199100, Potri.007G108401, Potri.007G108500, Potri.007G108601, Potri.007G108701, Potri.009G063300, Potri.009G063400, Potri.009G095800, Potri.011G148100, Potri.011G148200, Potri.016G065300, Potri.016G078300
  NAD + Ethanol <=> NADH + H+ + Acetaldehyde
Acetolactate synthase large subunit (EC 2.2.1.6)
  genes: Potri.012G098300, Potri.015G097200
  2 Pyruvate + H+ => CO2 + (S)-2-Acetolactate
  Pyruvate + H+ + 2-Oxobutyrate => CO2 + 2-Aceto-2-hydroxybutanoate
Acetolactate synthase small subunit (EC 2.2.1.6)
  genes: Potri.007G142300, Potri.008G078800, Potri.010G178200
  2 Pyruvate + H+ => CO2 + (S)-2-Acetolactate
  Pyruvate + H+ + 2-Oxobutyrate => CO2 + 2-Aceto-2-hydroxybutanoate

Class: Central Carbon

MetaCyc pathways covered: acetyl-CoA biosynthesis III (from citrate); pyruvate fermentation to lactate; pyruvate fermentation to ethanol II